CMP-3-deoxy-D-manno-octulosonate biosynthesis in Lutibacter oceani

Class: Nucleotide-sugar biosynthesis. Proteins placed by automatic annotation (unreviewed entries).

Sub-pathway: CMP-3-deoxy-D-manno-octulosonate from 3-deoxy-D-manno-octulosonate and CTP
Step 1 of 1: 3-deoxy-manno-octulosonate cytidylyltransferase (EC 2.7.7.38). Genes: kdsB (BX611_1588, A0A3D9RZI1)
  3-deoxy-alpha-D-manno-oct-2-ulosonate + CTP = CMP-3-deoxy-beta-D-manno-octulosonate + diphosphate [RHEA:23448]
